# RNA processing > messenger ribonucleoparticle (mRNP) export > TREX/THO mRNP trafficking complex > helicase (UAP56)

Organism: Amborella trichopoda
Source: MapMan bin assignment (PLAZA 5.0)

Genes assigned to this bin (1):
- ATR0789G024

Identifier: 16.10.1.3
Parent bin: RNA processing > messenger ribonucleoparticle (mRNP) export > TREX/THO mRNP trafficking complex
